Fatty acids biosynthesis in Hankyongella ginsenosidimutans W1-2-3

Genome GCF_005144965.1 (Alphaproteobacteria); 9 of 15 orthologous groups present.

- AccA, Acetyl-CoA carboxylase alpha subunit (COG0825; EC 6.4.1.2): E6W36_RS03990 (WP_222873824.1, 314 aa)
  hydrogencarbonate + acetyl-CoA + ATP = malonyl-CoA + ADP + phosphate + H(+)
- FabH, 3-oxoacyl-[acyl-carrier-protein] synthase III (COG0332; EC 2.3.1.41;EC 2.3.1.180): E6W36_RS11690 (WP_222872687.1, 323 aa)
  a fatty acyl-[ACP] + malonyl-[ACP] + H(+) = a 3-oxoacyl-[ACP] + holo-[ACP] + CO2; malonyl-[ACP] + acetyl-CoA + H(+) = 3-oxobutanoyl-[ACP] + CO2 + CoA
- FabG, 3-oxoacyl-[acyl-carrier-protein] reductase (COG1028; EC 1.1.1.100): E6W36_RS04795 (WP_246048134.1, 229 aa), E6W36_RS09770 (WP_222872471.1, 288 aa), E6W36_RS09840 (WP_246047499.1, 220 aa), E6W36_RS19535 (WP_246047772.1, 135 aa), E6W36_RS19540 (WP_246047773.1, 70 aa)
  a (3R)-hydroxyacyl-[ACP] + NADP(+) = a 3-oxoacyl-[ACP] + NADPH + H(+)
- FabI, Enoyl-[acyl-carrier-protein] reductase (COG0623; EC 1.3.1.9): E6W36_RS05150 (WP_222873944.1, 257 aa)
  a 2,3-saturated acyl-[ACP] + NAD(+) = a (2E)-enoyl-[ACP] + NADH + H(+)
- PaaJ, Acetyl-CoA acetyltransferase (COG0183; EC 2.3.1.9): E6W36_RS04785 (WP_222873922.1, 402 aa)
  2 acetyl-CoA = acetoacetyl-CoA + CoA
- FadB, 3-hydroxyacyl-CoA dehydrogenase (COG1250; EC 1.1.1.35): E6W36_RS09725 (WP_222872467.1, 729 aa)
  a (3S)-3-hydroxyacyl-CoA + NAD(+) = a 3-oxoacyl-CoA + NADH + H(+)
- CaiD, Enoyl-CoA hydratase/carnithine racemase (COG1024; EC 4.2.1.17;EC 4.2.1.149): E6W36_RS01440 (WP_222873532.1, 259 aa), E6W36_RS01445 (WP_222873533.1, 74 aa), E6W36_RS09725 (WP_222872467.1, 729 aa)
  (1) a 4-saturated-(3S)-3-hydroxyacyl-CoA = a (3E)-enoyl-CoA + H2O. (2) a (3S)-3-hydroxyacyl-CoA = a (2E)-enoyl-CoA + H2O; (R)-carnitinyl-CoA = crotonobetainyl-CoA + H2O
- CaiA, Acyl-CoA dehydrogenase (COG1960; EC 1.3.99.-): E6W36_RS04790 (WP_017499968.1, 381 aa), E6W36_RS09735 (WP_222872468.1, 597 aa), E6W36_RS21195 (WP_281277382.1, 53 aa)
- AcpP, Acyl carrier protein (COG0236): E6W36_RS01430 (WP_222873530.1, 90 aa), E6W36_RS06185 (WP_222874077.1, 79 aa)
Not found in this genome: AccB (COG0511), AccC (COG0439), AccD (COG0777), FabD (COG0331), FabA (COG0764), FabB (COG0304)
